Purine metabolism - Kosakonia cowanii
KEGG pathway kco00230
Organism: Kosakonia cowanii (Prokaryotes > Bacteria > Enterobacteria > Kosakonia)
Genes are placed on KEGG's reference pathway by orthology. The organism may not use every step.
Class: Metabolism > Nucleotide metabolism

De novo purine biosynthesis, PRPP + glutamine => IMP (module M00048, complete in this genome)
(1) 5-Phospho-alpha-D-ribose 1-diphosphate + L-Glutamine => 5-Phosphoribosylamine. 5-Phosphoribosylamine + Diphosphate + L-Glutamate <=> L-Glutamine + 5-Phospho-alpha-D-ribose 1-diphosphate + H2O (R01072, EC 2.4.2.14). Catalysed by amidophosphoribosyltransferase: BWI95_21155.
(2) 5-Phosphoribosylamine => 5'-Phosphoribosylglycinamide. ATP + 5-Phosphoribosylamine + Glycine <=> ADP + Orthophosphate + 5'-Phosphoribosylglycinamide (R04144, EC 6.3.4.13). Catalysed by phosphoribosylamine---glycine ligase: BWI95_00655.
(3) 5'-Phosphoribosylglycinamide => 5'-Phosphoribosyl-N-formylglycinamide. 10-Formyltetrahydrofolate + 5'-Phosphoribosylglycinamide <=> Tetrahydrofolate + 5'-Phosphoribosyl-N-formylglycinamide (R04325, EC 2.1.2.2). Catalysed by phosphoribosylglycinamide formyltransferase 1: BWI95_00070. Alternatively: Formate + ATP + 5'-Phosphoribosylglycinamide <=> ADP + Orthophosphate + 5'-Phosphoribosyl-N-formylglycinamide (R06974, EC 6.3.1.21). Catalysed by phosphoribosylglycinamide formyltransferase 2: BWI95_19050.
(4) 5'-Phosphoribosyl-N-formylglycinamide => 2-(Formamido)-N1-(5'-phosphoribosyl)acetamidine. ATP + 5'-Phosphoribosyl-N-formylglycinamide + L-Glutamine + H2O <=> ADP + Orthophosphate + 2-(Formamido)-N1-(5'-phosphoribosyl)acetamidine + L-Glutamate (R04463, EC 6.3.5.3). Catalysed by phosphoribosylformylglycinamidine synthase: BWI95_00465.
(5) 2-(Formamido)-N1-(5'-phosphoribosyl)acetamidine => Aminoimidazole ribotide. ATP + 2-(Formamido)-N1-(5'-phosphoribosyl)acetamidine <=> ADP + Orthophosphate + Aminoimidazole ribotide (R04208, EC 6.3.3.1). Catalysed by phosphoribosylformylglycinamidine cyclo-ligase: BWI95_00065.
(6) Aminoimidazole ribotide => 5-Carboxyamino-1-(5-phospho-D-ribosyl)imidazole. ATP + Aminoimidazole ribotide + HCO3- <=> ADP + Orthophosphate + 5-Carboxyamino-1-(5-phospho-D-ribosyl)imidazole (R07404, EC 6.3.4.18). Catalysed by 5-(carboxyamino)imidazole ribonucleotide synthase: BWI95_11550.
(7) 5-Carboxyamino-1-(5-phospho-D-ribosyl)imidazole <=> 1-(5-Phospho-D-ribosyl)-5-amino-4-imidazolecarboxylate (R07405, EC 5.4.99.18). Catalysed by 5-(carboxyamino)imidazole ribonucleotide mutase: BWI95_11555.
(8) 1-(5-Phospho-D-ribosyl)-5-amino-4-imidazolecarboxylate <=> 1-(5'-Phosphoribosyl)-5-amino-4-(N-succinocarboxamide)-imidazole. ATP + 1-(5-Phospho-D-ribosyl)-5-amino-4-imidazolecarboxylate + L-Aspartate <=> ADP + Orthophosphate + 1-(5'-Phosphoribosyl)-5-amino-4-(N-succinocarboxamide)-imidazole (R04591, EC 6.3.2.6). Catalysed by phosphoribosylaminoimidazole-succinocarboxamide synthase: BWI95_00010.
(9) 1-(5'-Phosphoribosyl)-5-amino-4-(N-succinocarboxamide)-imidazole <=> 1-(5'-Phosphoribosyl)-5-amino-4-imidazolecarboxamide. 1-(5'-Phosphoribosyl)-5-amino-4-(N-succinocarboxamide)-imidazole <=> Fumarate + 1-(5'-Phosphoribosyl)-5-amino-4-imidazolecarboxamide (R04559, EC 4.3.2.2). Catalysed by adenylosuccinate lyase: BWI95_14490.
(10) 1-(5'-Phosphoribosyl)-5-amino-4-imidazolecarboxamide => 1-(5'-Phosphoribosyl)-5-formamido-4-imidazolecarboxamide. 10-Formyltetrahydrofolate + 1-(5'-Phosphoribosyl)-5-amino-4-imidazolecarboxamide <=> Tetrahydrofolate + 1-(5'-Phosphoribosyl)-5-formamido-4-imidazolecarboxamide (R04560, EC 2.1.2.3). Catalysed by phosphoribosylaminoimidazolecarboxamide formyltransferase / IMP cyclohydrolase: BWI95_00650.
(11) 1-(5'-Phosphoribosyl)-5-formamido-4-imidazolecarboxamide <=> IMP. IMP + H2O <=> 1-(5'-Phosphoribosyl)-5-formamido-4-imidazolecarboxamide (R01127, EC 3.5.4.10). Catalysed by phosphoribosylaminoimidazolecarboxamide formyltransferase / IMP cyclohydrolase: BWI95_00650.

Adenine ribonucleotide degradation, AMP => Urate (module M00958, complete in this genome)
(1) AMP => IMP. Reaction R00181. No gene is listed for this step.
(2) IMP => Inosine. IMP + H2O <=> Inosine + Orthophosphate (R01126, EC 3.1.3.5, 3.1.3.-). Catalysed by 5'-nucleotidase: BWI95_12225; 5'/3'-nucleotidase: BWI95_05515, BWI95_20540; 5'-nucleotidase / UDP-sugar diphosphatase: BWI95_03725, ushA (BWI95_11450); GMP/IMP 5'-nucleotidase: BWI95_09505.
(3) From the substrate of step 1: AMP => Adenosine. AMP + H2O <=> Adenosine + Orthophosphate (R00183, EC 3.1.3.5). Catalysed by 5'-nucleotidase: BWI95_12225; 5'/3'-nucleotidase: BWI95_05515, BWI95_20540; 5'-nucleotidase / UDP-sugar diphosphatase: BWI95_03725, ushA.
(4) Adenosine => Inosine. Adenosine + H2O <=> Inosine + Ammonia (R01560, EC 3.5.4.4). Catalysed by adenosine deaminase: BWI95_15570; purine-nucleoside/S-methyl-5'-thioadenosine phosphorylase / adenosine deaminase: BWI95_04290.
(5) Inosine <=> Hypoxanthine. Inosine + Orthophosphate <=> Hypoxanthine + alpha-D-Ribose 1-phosphate (R01863, EC 2.4.2.1). Catalysed by purine-nucleoside phosphorylase: BWI95_02305; purine-nucleoside/S-methyl-5'-thioadenosine phosphorylase / adenosine deaminase: BWI95_04290; purine/pyrimidine-nucleoside phosphorylase: BWI95_10765.
(6) Hypoxanthine => Xanthine. Hypoxanthine + NAD+ + H2O <=> Xanthine + NADH + H+ (R01768, EC 1.17.1.4). Catalysed by xanthine dehydrogenase YagR molybdenum-binding subunit: BWI95_10575; xanthine dehydrogenase YagS FAD-binding subunit: BWI95_10580; xanthine dehydrogenase YagT iron-sulfur-binding subunit: BWI95_10585.
(7) Xanthine => Urate. Xanthine + NAD+ + H2O <=> Urate + NADH + H+ (R02103, EC 1.17.1.4). Catalysed by xanthine dehydrogenase YagR molybdenum-binding subunit: BWI95_10575; xanthine dehydrogenase YagS FAD-binding subunit: BWI95_10580; xanthine dehydrogenase YagT iron-sulfur-binding subunit: BWI95_10585.

Guanine ribonucleotide biosynthesis, IMP => GDP,GTP (module M00050, complete in this genome)
(1) IMP => Xanthosine 5'-phosphate. IMP + NAD+ + H2O <=> Xanthosine 5'-phosphate + NADH + H+ (R01130, EC 1.1.1.205). Catalysed by IMP dehydrogenase: BWI95_00255.
(2) Xanthosine 5'-phosphate => GMP. ATP + Xanthosine 5'-phosphate + Ammonia <=> AMP + Diphosphate + GMP (R01230, EC 6.3.5.2). Catalysed by GMP synthase (glutamine-hydrolysing): BWI95_00250, BWI95_07060, BWI95_21390. Alternatively: ATP + Xanthosine 5'-phosphate + L-Glutamine + H2O <=> AMP + Diphosphate + GMP + L-Glutamate (R01231, EC 6.3.5.2). Catalysed by GMP synthase (glutamine-hydrolysing): BWI95_00250, BWI95_07060, BWI95_21390.
(3) GMP <=> GDP. ATP + GMP <=> ADP + GDP (R00332, EC 2.7.4.8). Catalysed by guanylate kinase: BWI95_08330.
(4) GDP <=> GTP. ATP + GDP <=> ADP + GTP (R00330, EC 2.7.4.6). Catalysed by nucleoside-diphosphate kinase: BWI95_00315.

Adenine ribonucleotide biosynthesis, IMP => ADP,ATP (module M00049, complete in this genome)
(1) IMP => N6-(1,2-Dicarboxyethyl)-AMP. GTP + IMP + L-Aspartate <=> GDP + Orthophosphate + N6-(1,2-Dicarboxyethyl)-AMP (R01135, EC 6.3.4.4). Catalysed by adenylosuccinate synthase: BWI95_03345.
(2) N6-(1,2-Dicarboxyethyl)-AMP => AMP. N6-(1,2-Dicarboxyethyl)-AMP <=> Fumarate + AMP (R01083, EC 4.3.2.2). Catalysed by adenylosuccinate lyase: BWI95_14490.
(3) AMP <=> ADP. ATP + AMP <=> 2 ADP (R00127, EC 2.7.4.3). Catalysed by adenylate kinase: BWI95_11430.
(4) ADP <=> ATP. ATP + NDP <=> ADP + Nucleoside triphosphate (R00331, EC 2.7.4.6). Catalysed by nucleoside-diphosphate kinase: BWI95_00315.

Deoxyribonucleotide biosynthesis, ADP/GDP/CDP/UDP => dATP/dGTP/dCTP/dUTP (module M00053, complete in this genome)
(1) ADP => dADP. dADP + Thioredoxin disulfide + H2O <=> Thioredoxin + ADP (R02017, EC 1.17.4.1). Catalysed by ribonucleoside-diphosphate reductase alpha chain: BWI95_05020, BWI95_20870; ribonucleoside-diphosphate reductase beta chain: BWI95_05025, BWI95_20875.
(2) dADP <=> dATP. ATP + dADP <=> ADP + dATP (R01137, EC 2.7.4.6). Catalysed by nucleoside-diphosphate kinase: BWI95_00315.
(3) New starting compound: GDP => dGDP. dGDP + Thioredoxin disulfide + H2O <=> GDP + Thioredoxin (R02019, EC 1.17.4.1). Catalysed by ribonucleoside-diphosphate reductase alpha chain: BWI95_05020, BWI95_20870; ribonucleoside-diphosphate reductase beta chain: BWI95_05025, BWI95_20875.
(4) dGDP <=> dGTP. ATP + dGDP <=> ADP + dGTP (R01857, EC 2.7.4.6). Catalysed by nucleoside-diphosphate kinase: BWI95_00315.
(5) New starting compound: CDP => dCDP. dCDP + Thioredoxin disulfide + H2O <=> Thioredoxin + CDP (R02024, EC 1.17.4.1). Catalysed by ribonucleoside-diphosphate reductase alpha chain: BWI95_05020, BWI95_20870; ribonucleoside-diphosphate reductase beta chain: BWI95_05025, BWI95_20875.
(6) dCDP => dCTP. ATP + dCDP <=> ADP + dCTP (R02326, EC 2.7.4.6). Catalysed by nucleoside-diphosphate kinase: BWI95_00315.
(7) New starting compound: UDP => dUDP. dUDP + Thioredoxin disulfide + H2O <=> Thioredoxin + UDP (R02018, EC 1.17.4.1). Catalysed by ribonucleoside-diphosphate reductase alpha chain: BWI95_05020, BWI95_20870; ribonucleoside-diphosphate reductase beta chain: BWI95_05025, BWI95_20875.
(8) dUDP => dUTP. ATP + dUDP <=> ADP + dUTP (R02331, EC 2.7.4.6). Catalysed by nucleoside-diphosphate kinase: BWI95_00315.

Guanine ribonucleotide degradation, GMP => Urate (module M00959, partly present)
(1) GMP => Guanosine. GMP + H2O <=> Guanosine + Orthophosphate (R01227, EC 3.1.3.5, 3.1.3.-). Catalysed by 5'-nucleotidase: BWI95_12225; 5'/3'-nucleotidase: BWI95_05515, BWI95_20540; 5'-nucleotidase / UDP-sugar diphosphatase: BWI95_03725, ushA; GMP/IMP 5'-nucleotidase: BWI95_09505.
(2) Guanosine <=> Guanine. Guanosine + Orthophosphate <=> Guanine + alpha-D-Ribose 1-phosphate (R02147, EC 2.4.2.1). Catalysed by purine-nucleoside phosphorylase: BWI95_02305; purine-nucleoside/S-methyl-5'-thioadenosine phosphorylase / adenosine deaminase: BWI95_04290; purine/pyrimidine-nucleoside phosphorylase: BWI95_10765.
(3) Guanine => Xanthine. Reaction R01676. No gene is listed for this step.
(4) Xanthine => Urate. Reaction R02103 (BWI95_10575, BWI95_10580, BWI95_10585), as in step 7 of module M00958.

Further reactions
  5-Hydroxyisourate => 5-Hydroxy-2-oxo-4-ureido-2,5-dihydro-1H-imidazole-5-carboxylate. 5-Hydroxyisourate + H2O <=> 5-Hydroxy-2-oxo-4-ureido-2,5-dihydro-1H-imidazole-5-carboxylate (R06601, EC 3.5.2.17). Catalysed by 5-hydroxyisourate hydrolase: BWI95_21520.
  (S)-Allantoin <=> Allantoate. (S)-Allantoin + H2O <=> Allantoate (R02425, EC 3.5.2.5). Catalysed by allantoinase: BWI95_10105.
  D-Ribose 5-phosphate => 5-Phospho-alpha-D-ribose 1-diphosphate. ATP + D-Ribose 5-phosphate <=> AMP + 5-Phospho-alpha-D-ribose 1-diphosphate (R01049, EC 2.7.6.1). Catalysed by ribose-phosphate pyrophosphokinase: BWI95_09695, BWI95_17745.
  1-(5'-Phosphoribosyl)-5-amino-4-imidazolecarboxamide <=> 5-Amino-4-imidazolecarboxyamide. 1-(5'-Phosphoribosyl)-5-amino-4-imidazolecarboxamide + Diphosphate <=> 5-Amino-4-imidazolecarboxyamide + 5-Phospho-alpha-D-ribose 1-diphosphate (R04378, EC 2.4.2.7). Catalysed by adenine phosphoribosyltransferase: BWI95_11405.
  AMP => Adenine. AMP + H2O <=> Adenine + D-Ribose 5-phosphate (R00182, EC 3.2.2.4). Catalysed by AMP nucleosidase: BWI95_19845; pyrimidine/purine-5'-nucleotide nucleosidase: BWI95_10125.
  Hypoxanthine => IMP. IMP + Diphosphate <=> Hypoxanthine + 5-Phospho-alpha-D-ribose 1-diphosphate (R01132, EC 2.4.2.8). Catalysed by hypoxanthine phosphoribosyltransferase: BWI95_01665.
  Adenine <=> Deoxyadenosine. Deoxyadenosine + Orthophosphate <=> Adenine + 2-Deoxy-D-ribose 1-phosphate (R02557, EC 2.4.2.1). Catalysed by purine-nucleoside phosphorylase: BWI95_02305.
  dAMP <=> dADP. ATP + dAMP <=> ADP + dADP (R01547, EC 2.7.4.3). Catalysed by adenylate kinase: BWI95_11430.
  dAMP <=> Deoxyadenosine. dAMP + H2O <=> Deoxyadenosine + Orthophosphate (R02088, EC 3.1.3.5, 3.1.3.89). Catalysed by 5'-nucleotidase: BWI95_12225; 5'/3'-nucleotidase: BWI95_05515, BWI95_20540; 5'-deoxynucleotidase: BWI95_21050; 5'-nucleotidase / UDP-sugar diphosphatase: BWI95_03725, ushA.
  Deoxyadenosine => Deoxyinosine. Deoxyadenosine + H2O <=> Deoxyinosine + Ammonia (R02556, EC 3.5.4.4). Catalysed by adenosine deaminase: BWI95_15570.
  Deoxyinosine <=> Hypoxanthine. Deoxyinosine + Orthophosphate <=> Hypoxanthine + 2-Deoxy-D-ribose 1-phosphate (R02748, EC 2.4.2.1). Catalysed by purine-nucleoside phosphorylase: BWI95_02305.
  AMP <=> Adenine. AMP + Diphosphate <=> Adenine + 5-Phospho-alpha-D-ribose 1-diphosphate (R00190, EC 2.4.2.7). Catalysed by adenine phosphoribosyltransferase: BWI95_11405.
  Inosine <=> IMP. ATP + Inosine <=> ADP + IMP (R01131, EC 2.7.1.73). Catalysed by inosine kinase: BWI95_11440.
  Adenosine <=> Adenine. Adenosine + Orthophosphate <=> Adenine + alpha-D-Ribose 1-phosphate (R01561, EC 2.4.2.1). Catalysed by purine-nucleoside phosphorylase: BWI95_02305; purine-nucleoside/S-methyl-5'-thioadenosine phosphorylase / adenosine deaminase: BWI95_04290; purine/pyrimidine-nucleoside phosphorylase: BWI95_10765.
  Xanthine => Xanthosine 5'-phosphate. Xanthosine 5'-phosphate + Diphosphate <=> Xanthine + 5-Phospho-alpha-D-ribose 1-diphosphate (R02142, EC 2.4.2.22, 2.4.2.8). Catalysed by hypoxanthine phosphoribosyltransferase: BWI95_01665; xanthine phosphoribosyltransferase: BWI95_10365.
  Xanthosine 5'-phosphate => Xanthosine. Xanthosine 5'-phosphate + H2O <=> Xanthosine + Orthophosphate (R02719, EC 3.1.3.5). Catalysed by 5'-nucleotidase: BWI95_12225; 5'/3'-nucleotidase: BWI95_05515, BWI95_20540; 5'-nucleotidase / UDP-sugar diphosphatase: BWI95_03725, ushA.
  Xanthosine <=> Xanthine. Xanthosine + Orthophosphate <=> Xanthine + alpha-D-Ribose 1-phosphate (R02297, EC 2.4.2.1). Catalysed by purine-nucleoside phosphorylase: BWI95_02305; purine/pyrimidine-nucleoside phosphorylase: BWI95_10765.
  (S)-Allantoin <=> (R)(-)-Allantoin (R03925, EC 5.1.99.3). Catalysed by allantoin racemase: BWI95_10100.
  Allantoate => (S)-Ureidoglycine. Allantoate + H2O <=> (S)-Ureidoglycine + Ammonia + CO2 (R02423, EC 3.5.3.9). Catalysed by allantoate deiminase: BWI95_10280.
  Oxalureate => Oxamate + Carbamoyl phosphate. Carbamoyl phosphate + Oxamate <=> Orthophosphate + Oxalureate (R02937, EC 2.1.3.5). Catalysed by oxamate carbamoyltransferase: BWI95_10255.
  Oxamate => Oxalate + Ammonia. Oxamate + H2O <=> Oxalate + Ammonia (R11617, EC 3.5.1.126). Catalysed by oxamate amidohydrolase: BWI95_10265.
  (S)-Ureidoglycine => Glycine + Oxalureate. (S)-Ureidoglycine + Glyoxylate <=> Glycine + Oxalureate (R10908, EC 2.6.1.112). Catalysed by (S)-ureidoglycine---glyoxylate transaminase: BWI95_10275.
  P1,P4-Bis(5'-adenosyl)tetraphosphate => ADP. P1,P4-Bis(5'-adenosyl)tetraphosphate + H2O <=> 2 ADP (R00125, EC 3.6.1.41). Catalysed by bis(5'-nucleosyl)-tetraphosphatase (symmetrical): BWI95_02045.
  ATP => AMP. ATP + H2O <=> AMP + Diphosphate (R00087, EC 3.6.1.9). Catalysed by nucleoside triphosphate diphosphatase: BWI95_10195.
  ATP => 3',5'-Cyclic AMP. ATP <=> 3',5'-Cyclic AMP + Diphosphate (R00089, EC 4.6.1.1). Catalysed by adenylate cyclase, class 1: BWI95_22795.
  3',5'-Cyclic AMP => AMP. 3',5'-Cyclic AMP + H2O <=> AMP (R00191, EC 3.1.4.53). Catalysed by 3',5'-cyclic-AMP phosphodiesterase: BWI95_02650, BWI95_06750, BWI95_16520.
  ATP => dATP. ATP + Formate <=> dATP + CO2 + H2O (R11634, EC 1.1.98.6). Catalysed by ribonucleoside-triphosphate reductase (formate): BWI95_03010.
  GMP => IMP. IMP + Ammonia + NADP+ <=> GMP + NADPH + H+ (R01134, EC 1.7.1.7). Catalysed by GMP reductase: BWI95_01785.
  GMP <=> Guanosine. ATP + Guanosine <=> ADP + GMP (R01228, EC 2.7.1.73). Catalysed by inosine kinase: BWI95_11440.
  Guanine => GMP. GMP + Diphosphate <=> Guanine + 5-Phospho-alpha-D-ribose 1-diphosphate (R01229, EC 2.4.2.22, 2.4.2.8). Catalysed by hypoxanthine phosphoribosyltransferase: BWI95_01665; xanthine phosphoribosyltransferase: BWI95_10365.
  dGTP => dGMP. dGTP + H2O <=> dGMP + Diphosphate (R01855, EC 3.6.1.-). Catalysed by XTP/dITP diphosphohydrolase: BWI95_06335.
  dGMP <=> Deoxyguanosine. dGMP + H2O <=> Deoxyguanosine + Orthophosphate (R01968, EC 3.1.3.5, 3.1.3.89). Catalysed by 5'-nucleotidase: BWI95_12225; 5'/3'-nucleotidase: BWI95_05515, BWI95_20540; 5'-deoxynucleotidase: BWI95_21050; 5'-nucleotidase / UDP-sugar diphosphatase: BWI95_03725, ushA.
  dGMP <=> dGDP. ATP + dGMP <=> ADP + dGDP (R02090, EC 2.7.4.8). Catalysed by guanylate kinase: BWI95_08330.
  N6-Succino-2-amino-2'-deoxyadenylate => dZMP. N6-Succino-2-amino-2'-deoxyadenylate <=> dZMP + Fumarate (R12851, EC 4.3.2.2). Catalysed by adenylosuccinate lyase: BWI95_14490.
  dZMP => dZDP. dZMP + ATP <=> dZDP + ADP (R12852, EC 2.7.4.8). Catalysed by guanylate kinase: BWI95_08330.
  dZDP => dZTP. dZDP + ATP <=> dZTP + ADP (R12853, EC 2.7.4.6). Catalysed by nucleoside-diphosphate kinase: BWI95_00315.
  Deoxyguanosine <=> Guanine. Deoxyguanosine + Orthophosphate <=> Guanine + 2-Deoxy-D-ribose 1-phosphate (R01969, EC 2.4.2.1). Catalysed by purine-nucleoside phosphorylase: BWI95_02305.
  dGTP => Deoxyguanosine. dGTP + H2O <=> Deoxyguanosine + Triphosphate (R01856, EC 3.1.5.1). Catalysed by dGTPase: BWI95_01525.
  GTP => GMP. GTP + H2O <=> GMP + Diphosphate (R00426, EC 3.6.1.9). Catalysed by nucleoside triphosphate diphosphatase: BWI95_10195.
  GTP => Guanosine 3'-diphosphate 5'-triphosphate. ATP + GTP <=> AMP + Guanosine 3'-diphosphate 5'-triphosphate (R00429, EC 2.7.6.5). Catalysed by GTP pyrophosphokinase: BWI95_10190; GTP diphosphokinase / guanosine-3',5'-bis(diphosphate) 3'-diphosphatase: BWI95_08320.
  Guanosine 3'-diphosphate 5'-triphosphate <=> Guanosine 3',5'-bis(diphosphate). Guanosine 3'-diphosphate 5'-triphosphate + H2O <=> Guanosine 3',5'-bis(diphosphate) + Orthophosphate (R03409, EC 3.6.1.11, 3.6.1.40). Catalysed by exopolyphosphatase / guanosine-5'-triphosphate,3'-diphosphate pyrophosphatase: BWI95_00080, BWI95_22910.
  Guanosine 3',5'-bis(diphosphate) <=> GDP. Guanosine 3',5'-bis(diphosphate) + H2O <=> GDP + Diphosphate (R00336, EC 3.1.7.2). Catalysed by GTP diphosphokinase / guanosine-3',5'-bis(diphosphate) 3'-diphosphatase: BWI95_08320.
  GTP => 3',5'-Cyclic GMP. GTP <=> 3',5'-Cyclic GMP + Diphosphate (R00434, EC 4.6.1.1). Catalysed by adenylate cyclase, class 1: BWI95_22795.
  GTP => dGTP. GTP + Formate <=> dGTP + CO2 + H2O (R11633, EC 1.1.98.6). Catalysed by ribonucleoside-triphosphate reductase (formate): BWI95_03010.
  ITP => IDP. ITP + H2O <=> IDP + Orthophosphate (R00719, EC 3.6.1.73). Catalysed by inosine/xanthosine triphosphatase: BWI95_02250.
  IDP <=> ITP. ATP + IDP <=> ADP + ITP (R00722, EC 2.7.4.6). Catalysed by nucleoside-diphosphate kinase: BWI95_00315.
  ITP => IMP. ITP + H2O <=> IMP + Diphosphate (R00720, EC 3.6.1.66). Catalysed by XTP/dITP diphosphohydrolase: BWI95_06335; nucleoside triphosphate diphosphatase: BWI95_10195.
  ADP-ribose => D-Ribose 5-phosphate. ADP-ribose + H2O <=> AMP + D-Ribose 5-phosphate (R01054, EC 3.6.1.13, 3.6.1.-). Catalysed by ADP-ribose diphosphatase: BWI95_06760; ADP compounds hydrolase: BWI95_09515.
  alpha-D-Ribose 1-phosphate <=> D-Ribose 5-phosphate (R01057, EC 5.4.2.2, 5.4.2.7). Catalysed by phosphoglucomutase: BWI95_12295; phosphopentomutase: BWI95_02310.
  XTP => Xanthosine 5'-phosphate. XTP + H2O <=> Xanthosine 5'-phosphate + Diphosphate (R02720, EC 3.6.1.66). Catalysed by XTP/dITP diphosphohydrolase: BWI95_06335.
  dIDP <=> dITP. ATP + dIDP <=> ADP + dITP (R03530, EC 2.7.4.6). Catalysed by nucleoside-diphosphate kinase: BWI95_00315.
  dITP => 2'-Deoxyinosine 5'-phosphate. dITP + H2O <=> 2'-Deoxyinosine 5'-phosphate + Diphosphate (R03531, EC 3.6.1.66). Catalysed by XTP/dITP diphosphohydrolase: BWI95_06335.
  2',3'-Cyclic AMP => 3'-AMP. 2',3'-Cyclic AMP + H2O <=> 3'-AMP (R03537, EC 3.1.4.16). Catalysed by 2',3'-cyclic-nucleotide 2'-phosphodiesterase / 3'-nucleotidase: BWI95_03185.
  3'-AMP => Adenosine. 3'-AMP + H2O <=> Adenosine + Orthophosphate (R01562, EC 3.1.3.6). Catalysed by 2',3'-cyclic-nucleotide 2'-phosphodiesterase / 3'-nucleotidase: BWI95_03185; 5'/3'-nucleotidase: BWI95_05515, BWI95_20540.
  2',3'-Cyclic GMP => Guanosine 3'-phosphate. 2',3'-Cyclic GMP + H2O <=> Guanosine 3'-phosphate (R05135, EC 3.1.4.16). Catalysed by 2',3'-cyclic-nucleotide 2'-phosphodiesterase / 3'-nucleotidase: BWI95_03185.
  Guanosine 3'-phosphate => Guanosine. Guanosine 3'-phosphate + H2O <=> Guanosine + Orthophosphate (R02148, EC 3.1.3.6). Catalysed by 2',3'-cyclic-nucleotide 2'-phosphodiesterase / 3'-nucleotidase: BWI95_03185; 5'/3'-nucleotidase: BWI95_05515, BWI95_20540.
  Sulfate => Adenylyl sulfate. ATP + Sulfate <=> Diphosphate + Adenylyl sulfate (R00529, EC 2.7.7.4). Catalysed by sulfate adenylyltransferase subunit 1: BWI95_05550; sulfate adenylyltransferase subunit 2: BWI95_05555.
  Adenylyl sulfate => 3'-Phosphoadenylyl sulfate. ATP + Adenylyl sulfate <=> ADP + 3'-Phosphoadenylyl sulfate (R00509, EC 2.7.1.25). Catalysed by adenylylsulfate kinase: BWI95_05545.

Modules complete in this genome
  De novo purine biosynthesis, PRPP + glutamine => IMP (M00048)
  Adenine ribonucleotide biosynthesis, IMP => ADP,ATP (M00049)
  Guanine ribonucleotide biosynthesis, IMP => GDP,GTP (M00050)
  Deoxyribonucleotide biosynthesis, ADP/GDP/CDP/UDP => dATP/dGTP/dCTP/dUTP (M00053)
  PRPP biosynthesis, ribose-5P => PRPP (M00005)
  Adenine ribonucleotide degradation, AMP => Urate (M00958)
